Selenocysteinyl-tRNA(Sec) biosynthesis in Pseudorhodobacter antarcticus

Class: Aminoacyl-tRNA biosynthesis. Proteins placed by automatic annotation (unreviewed entries).

Sub-pathway: L-seryl-tRNA(Sec) from L-serine and tRNA(Sec)
Step 1 of 1: serine--tRNA ligase (EC 6.1.1.11). Genes: serS (SAMN05216227_103134, A0A1H8KF16)
  tRNA(Ser) + L-serine + ATP = L-seryl-tRNA(Ser) + AMP + diphosphate + H(+) [RHEA:12292]
  tRNA(Sec) + L-serine + ATP = L-seryl-tRNA(Sec) + AMP + diphosphate + H(+) [RHEA:42580]
